Organism: Periophthalmus magnuspinnatus. Proteins placed by automatic annotation (unreviewed entries).

Sub-pathway: XMP from IMP
Step 1 of 1: IMP dehydrogenase (EC 1.1.1.205). Genes: IMPDH (A0A3B3ZFC6)
  IMP + NAD(+) + H2O = XMP + NADH + H(+) [RHEA:11708]

Pathway: XMP biosynthesis via de novo pathway (purine metabolism) in Periophthalmus magnuspinnatus.
